Organism: Microdochium bolleyi. Proteins placed by automatic annotation (unreviewed entries).

Sub-pathway: malonyl-CoA from acetyl-CoA
Step 1 of 1: biotin carboxylase (EC 6.3.4.14); acetyl-CoA carboxylase (EC 6.4.1.2). Genes: Micbo1qcDRAFT_47168 (A0A136JCN8)
  N(6)-biotinyl-L-lysyl-[protein] + hydrogencarbonate + ATP = N(6)-carboxybiotinyl-L-lysyl-[protein] + ADP + phosphate + H(+) [RHEA:13501]
  hydrogencarbonate + acetyl-CoA + ATP = malonyl-CoA + ADP + phosphate + H(+) [RHEA:11308]

Pathway: malonyl-CoA biosynthesis (lipid metabolism) in Microdochium bolleyi.
